Organism: Halorhodospira halophila SL1, genome GCF_000015585.1 (Gammaproteobacteria); 8 of 16 orthologous groups of one pathway present.

- RpoA, DNA-directed RNA polymerase, alpha subunit/40 kD subunit (COG0202): HHAL_RS04225 (WP_011813632.1, 332 aa)
- RpoB, DNA-directed RNA polymerase, beta subunit/140 kD subunit (COG0085): HHAL_RS04380 (WP_011813664.1, 1381 aa)
- RpoC, DNA-directed RNA polymerase, beta' subunit/160 kD subunit (COG0086): HHAL_RS04375 (WP_041595058.1, 1430 aa)
- RpoD, DNA-directed RNA polymerase, sigma subunit (sigma70/sigma32) (COG0568): HHAL_RS05615 (WP_276569390.1, 622 aa), HHAL_RS07220 (WP_011814216.1, 336 aa), HHAL_RS11625 (WP_011815087.1, 287 aa)
- RpoE, DNA-directed RNA polymerase specialized sigma subunit, sigma24 family (COG1595): HHAL_RS00220 (WP_011812858.1, 194 aa), HHAL_RS12455 (WP_011813248.1, 197 aa)
- RpoN, DNA-directed RNA polymerase specialized sigma subunit, sigma54 homolog (COG1508): HHAL_RS10740 (WP_041595178.1, 488 aa)
- RpoZ, DNA-directed RNA polymerase, subunit K/omega (COG1758): HHAL_RS04945 (WP_011813769.1, 123 aa)
- FliA, DNA-directed RNA polymerase specialized sigma subunit (COG1191): HHAL_RS02430 (WP_011813288.1, 247 aa)
Not found in this genome: RpoE (COG3343), RpoEps (COG5503), RpoF (COG1460), RPB5 (COG2012), RPB7 (COG1095), RPB9 (COG1594), RPB11 (COG1761), RPC10 (COG1996)

Pathway or system: RNA polymerase.
